Pathway: Mismatch repair - Nothoprocta perdicaria (Chilean tinamou)
KEGG pathway npd03430
Organism: Nothoprocta perdicaria (Chilean tinamou) (Eukaryotes > Animals > Birds > Palaeognathae)
Genes are placed on KEGG's reference pathway by orthology. The organism may not use every step.
Class: Genetic Information Processing > Replication and repair

DNA mismatch repair (MMR) is a highly conserved biological pathway that plays a key role in maintaining genomic stability. MMR corrects DNA mismatches generated during DNA replication, thereby preventing mutations from becoming permanent in dividing cells. MMR also suppresses homologous recombination and was recently shown to play a role in DNA damage signaling. Defects in MMR are associated with genome-wide instability, predisposition to certain types of cancer including HNPCC, resistance to certain chemotherapeutic agents, and abnormalities in meiosis and sterility in mammalian systems. The Escherichia coli MMR pathway has been extensively studied and is well characterized. In E. coli, the mismatch-activated MutS-MutL-ATP complex licenses MutH to incise the nearest unmethylated GATC sequence. UvrD and an exonuclease generate a gap. This gap is filled by pol III and DNA ligase. The GATC sites are then methylated by Dam. Several human MMR proteins have been identified based on their homology to E. coli MMR proteins. These include human homologs of MutS and MutL. Although E. coli MutS and MutL proteins are homodimers, human MutS and MutL homologs are heterodimers. The role of hemimethylated dGATC sites as a signal for strand discrimination is not conserved from E. coli to human. Human MMR is presumed to be nick-directed in vivo, and is thought to discriminate daughter and template strands using a strand-specific nick.

## Genes
RFC3 (112942886): replication factor C subunit 3 [K10756]
MSH3 (112943991): DNA mismatch repair protein Msh3 [K08736]
RPA3 (112944767): replication protein A 14 kDa subunit [K10740]
SSBP1 (112945634): single-stranded DNA-binding protein, mitochondrial [K03111]
RFC1 (112945924): replication factor C subunit 1 isoform X1 [K10754]
POLD3 (112949168): DNA polymerase delta subunit 3 [K03504]
RFC5 (112950377): replication factor C subunit 5 [K10756]
PCNA (112950905): proliferating cell nuclear antigen [K04802]
RPA2 (112951883): replication protein A 32 kDa subunit [K10739]
EXO1 (112952024): exonuclease 1 [K10746; EC 3.1.-.-]
RFC4 (112952555): replication factor C subunit 4 [K10755]
LIG1 (112954082): DNA ligase 1 [K10747; EC 6.5.1.1, 6.5.1.6, 6.5.1.7]
RPA1 (112954583): replication protein A 70 kDa DNA-binding subunit [K07466]
MSH2 (112954822): DNA mismatch repair protein Msh2 [K08735]
MSH6 (112954831): DNA mismatch repair protein Msh6 [K08737]
RFC2 (112956724): replication factor C subunit 2 [K10755]
MLH3 (112957949): DNA mismatch repair protein Mlh3 isoform X1 [K08739]
MLH1 (112958495): DNA mismatch repair protein Mlh1 [K08734]
PMS2 (112959831): mismatch repair endonuclease PMS2 [K10858]
